Organism: Mus musculus (translated from human by orthology)
Evidence: text mining, prediction, high-throughput screens or automatic expansion of pathway diagrams; not curated as such by hand

Text-mined or predicted regulation:
Transcription factors without a cited paper, each regulates transcription of [this gene product]: Batf, Sp2 [ENCODE-proximal]; Cdx2, Fosl1, Foxm1, Ncoa1, Nr2c2, Prox1, Znf318, Zzz3 [ReMap, DoRothEA confidence D]; Cebpa, Ets1, Fos, Foxa1, Hnf4a, Spi1, Tfap2c [PAZAR, DoRothEA confidence D]; Ctcf, Stat1 [ARACNe-GTEx, PAZAR, DoRothEA confidence D]

Target: Mrps10
Identifier: G5E8U5